MapMan bin: Cell wall organisation > sporopollenin
Species: Physcomitrium patens
Database: MapMan bin assignment (PLAZA 5.0)
Identifier: 21.8
Parent bin: Cell wall organisation
Child terms with annotated genes: Cell wall organisation > sporopollenin > biosynthesis (16); Cell wall organisation > sporopollenin > export (2); Cell wall organisation > sporopollenin > exine wall formation (3)

Cell wall organisation > sporopollenin > biosynthesis (16):
LOC112273644, LOC112275480, LOC112278674, LOC112278937, LOC112279622, LOC112281011, LOC112284522, LOC112285547, LOC112286511, LOC112291924, LOC112292280, LOC112293309, LOC112294713, LOC112294808, Pp3c14_23760, Pp3c14_23761

Cell wall organisation > sporopollenin > export (2):
- LOC112288435 (ABC transporter G family member 26)
- LOC112294118 (ABC transporter G family member 22)

Cell wall organisation > sporopollenin > exine wall formation (3):
- LOC112273116 (protein DEFECTIVE IN EXINE FORMATION 1)
- LOC112291305 (uncharacterized LOC112291305)
- LOC112293849 (uncharacterized LOC112293849)
